Organism: Zoysia japonica ssp. nagirizaki
Source: MapMan bin assignment (PLAZA 5.0)

Genes assigned to this bin (3):
- Zjn_sc00027.1.g01080.1.am.mkhc
- Zjn_sc00036.1.g00740.1.sm.mkhc
- Zjn_sc00012.1.g00940.1.sm.mkhc

MapMan bin: Protein translocation > nucleus > nucleocytoplasmic transport > GTPase (Ran)
Identifier: 23.5.1.3
Parent bin: Protein translocation > nucleus > nucleocytoplasmic transport
